Riboflavin biosynthesis in Sediminihabitans luteus

Class: Cofactor biosynthesis. Proteins placed by automatic annotation (unreviewed entries).

Sub-pathway: 2-hydroxy-3-oxobutyl phosphate from D-ribulose 5-phosphate
Step 1 of 1: 3,4-dihydroxy-2-butanone-4-phosphate synthase (EC 4.1.99.12); GTP cyclohydrolase II (EC 3.5.4.25). Genes: ribA (CLV28_1720, A0A2M9CQM6)
  D-ribulose 5-phosphate = (2S)-2-hydroxy-3-oxobutyl phosphate + formate + H(+) [RHEA:18457]
  GTP + 4 H2O = 2,5-diamino-6-hydroxy-4-(5-phosphoribosylamino)-pyrimidine + formate + 2 phosphate + 3 H(+) [RHEA:23704]

Sub-pathway: 5-amino-6-(D-ribitylamino)uracil from GTP
Step 2 of 4: diaminohydroxyphosphoribosylaminopyrimidine deaminase (EC 3.5.4.26); 5-amino-6-(5-phosphoribosylamino)uracil reductase (EC 1.1.1.193). Genes: CLV28_1718 (A0A2M9CQP3)
  2,5-diamino-6-hydroxy-4-(5-phosphoribosylamino)-pyrimidine + H2O + H(+) = 5-amino-6-(5-phospho-D-ribosylamino)uracil + NH4(+) [RHEA:21868]
  5-amino-6-(5-phospho-D-ribitylamino)uracil + NADP(+) = 5-amino-6-(5-phospho-D-ribosylamino)uracil + NADPH + H(+) [RHEA:17845]

Sub-pathway: riboflavin from 2-hydroxy-3-oxobutyl phosphate and 5-amino-6-(D-ribitylamino)uracil
Step 1 of 2: 6,7-dimethyl-8-ribityllumazine synthase (EC 2.5.1.78). Genes: ribH (CLV28_1721, A0A2M9CQR3)
  (2S)-2-hydroxy-3-oxobutyl phosphate + 5-amino-6-(D-ribitylamino)uracil = 6,7-dimethyl-8-(1-D-ribityl)lumazine + phosphate + 2 H2O + H(+) [RHEA:26152]
